# Pag.B08G000878.1.v3.1
Organism: Populus alba x Populus glandulosa

Ligands in cell-cell communication lists:
Pag.A08G001710.7.v3.1: listed by PlantPhoneDB; from orthologs
Pag.A08G001710.8.v3.1: listed by PlantPhoneDB; from orthologs
Pag.B08G001616.7.v3.1: listed by PlantPhoneDB; from orthologs
Pag.B08G001616.8.v3.1: listed by PlantPhoneDB; from orthologs